Vancomycin resistance - Ectopseudomonas mendocina ymp
KEGG pathway pmy01502
Organism: Ectopseudomonas mendocina ymp (Prokaryotes > Bacteria > other Gammaproteobacteria > Ectopseudomonas)
Projected from a reference pathway through KEGG orthologs, so not all of it need apply to this organism.
Class: Human Diseases > Drug resistance: antimicrobial

Vancomycin (VCM) is a glycopeptide antibiotic agent that inhibits the synthesis of peptidolgycan in the production of bacterial cell walls. It is active in most Gram-positive bacteria and acts by binding to the D-Ala-D-Ala C-terminus of pentapeptide, thus blocking the addition of subunits to the peptidoglycan backbone. The resistance to VCM was first described among enterococci in the late 1980s in Europe. Subsequently, vancomycin-resistant enteococci (VRE) have been observed in many countries. The genes encoding resistance are carried on plasmids that can tranfer themselves from cell to cell and on tranponsons that can jump from plamids to the chromosome. Up to now, at least six resistance operon types are characterized, namely VanA, VanB, VanC, VanD, VanE and VanG. The VanA and VanB operons are detected on plasmids or in the chromosome, whereas the rest are found in the chromosome. In addition, Streptomyces, which is non-pathogenic, non-glycopeptide-producing actinomycete, also shows high-level resistance to VCM. In Streptomyces, novel genes (vanK and vanJ) are characterized with no counterparts found in the resistance clusters of pathogenic bacteria. The expression of vancomycin resistance pathway is induced by the VanS-VanR two component system, and D-Ala-D-Lac or D-Ala-D-Ser dipsipeptides are formed in place of D-Ala-D-Ala dipeptide. Thus, VCM cannot bind to pentadepsipeptide[D-Lac] or pentadepsipeptide[D-Ser]. The D-Ala-D-Lac variation shows high levels of resistance to VCM, especially in VanA type, wheras the D-Ala-D-Ser variation shows low levels of resistance. The modified pepidoglycan can interact with cross-linking enzymes (PBPs), thus cell wall is successfully formed.

[Genes]
  Pmen_0924: D-alanine--D-alanine ligase [K01921; EC 6.3.2.4]
  Pmen_0247: alanine racemase [K01775; EC 5.1.1.1]
  Pmen_0650: alanine racemase [K01775; EC 5.1.1.1]
  Pmen_0918: UDP-N-acetylmuramoyl-tripeptide--D-alanyl-D-alanine ligase [K01929; EC 6.3.2.10]
  Pmen_0919: Phospho-N-acetylmuramoyl-pentapeptide-transferase [K01000; EC 2.7.8.13]
  Pmen_0922: UDP-N-acetylglucosamine--N-acetylmuramyl-(pentapeptide) pyrophosphoryl-undecaprenol N-acetylglucosamine transferase [K02563; EC 2.4.1.227]

[Related pathways]
  Peptidoglycan biosynthesis
